Fatty acid biosynthesis in Halomonas cerina

Class: Lipid metabolism. Proteins placed by automatic annotation (unreviewed entries).

Member: enoyl-[acyl-carrier-protein] reductase (NADH) (EC 1.3.1.9); trans-2-enoyl-CoA reductase (NAD(+)) (EC 1.3.1.44). Genes: fabV (FHR94_002639, A0A839VBN2)
  a 2,3-saturated acyl-[ACP] + NAD(+) = a (2E)-enoyl-[ACP] + NADH + H(+) [RHEA:10240]
  a 2,3-saturated acyl-CoA + NAD(+) = a (2E)-enoyl-CoA + NADH + H(+) [RHEA:18177]
Member: 3-hydroxyacyl-[acyl-carrier-protein] dehydratase (EC 4.2.1.59); trans-2-decenoyl-[acyl-carrier-protein] isomerase (EC 5.3.3.14). Genes: fabA (FHR94_002967, A0A839V8F2)
  a (3R)-hydroxyacyl-[ACP] = a (2E)-enoyl-[ACP] + H2O [RHEA:13097]
  (3R)-hydroxydecanoyl-[ACP] = (2E)-decenoyl-[ACP] + H2O [RHEA:41860]
  (2E)-decenoyl-[ACP] = (3Z)-decenoyl-[ACP] [RHEA:23568]
Member: 3-oxoacyl-[acyl-carrier-protein] reductase (EC 1.1.1.100). Genes: FHR94_002834 (A0A839VC88)
  a (3R)-hydroxyacyl-[ACP] + NADP(+) = a 3-oxoacyl-[ACP] + NADPH + H(+) [RHEA:17397]
Member: beta-ketoacyl-[acyl-carrier-protein] synthase I (EC 2.3.1.41). Genes: FHR94_002968 (A0A839V7S9)
  a fatty acyl-[ACP] + malonyl-[ACP] + H(+) = a 3-oxoacyl-[ACP] + holo-[ACP] + CO2 [RHEA:22836]
  (3Z)-decenoyl-[ACP] + malonyl-[ACP] + H(+) = 3-oxo-(5Z)-dodecenoyl-[ACP] + holo-[ACP] + CO2 [RHEA:54940]
Member: beta-ketoacyl-[acyl-carrier-protein] synthase I (EC 2.3.1.41); beta-ketoacyl-[acyl-carrier-protein] synthase II (EC 2.3.1.179). Genes: FHR94_002832 (A0A839VBT2)
  a fatty acyl-[ACP] + malonyl-[ACP] + H(+) = a 3-oxoacyl-[ACP] + holo-[ACP] + CO2 [RHEA:22836]
  (9Z)-hexadecenoyl-[ACP] + malonyl-[ACP] + H(+) = 3-oxo-(11Z)-octadecenoyl-[ACP] + holo-[ACP] + CO2 [RHEA:55040]
Other members. Genes: FHR94_000568 (A0A839V9X5), acpP (FHR94_002833, A0A839VDW7)
